Pathway: Biosynthesis of various plant secondary metabolites - Massilia violaceinigra
KEGG pathway mass00999
Organism: Massilia violaceinigra (Prokaryotes > Bacteria > Betaproteobacteria > Massilia)
The steps and any description are KEGG's general ones. This genome's genes are matched to them by orthology.
Only part of this genome's gene assignments is listed here.
Class: Metabolism > Biosynthesis of other secondary metabolites

## Reactions
* cis-beta-D-Glucosyl-2-hydroxycinnamate => cis-2-Hydroxycinnamate. cis-beta-D-Glucosyl-2-hydroxycinnamate + H2O <=> cis-2-Hydroxycinnamate + D-Glucose (R04998, EC 3.2.1.21). Catalysed by beta-glucosidase: CR152_30900; beta-glucosidase: CR152_19965.
